Regulon: FANhyb_rscf00000152.1.g00001.1 targets (part 1 of 4)
Species: Fragaria x ananassa
Database: PlantRegMap
Method: promoter scan with the factor's binding motif, no further support

Genes with the motif in their promoter (3146):
FANhyb_icon16574977_s.1.g00001.1 FANhyb_icon19209437_o.1.g00001.1 FANhyb_rscf00000002.1.g00030.1 FANhyb_rscf00000565.1.g00002.1 FANhyb_rscf00000083.1.g00006.1 FANhyb_icon13884491_r.1.g00001.1 FANhyb_icon00035326_a.1.g00001.1 FANhyb_rscf00000193.1.g00007.1 FANhyb_icon18185763_s.1.g00001.1 FANhyb_icon00053040_a.1.g00001.1 FANhyb_icon00007612_a.1.g00001.1 FANhyb_icon17278956_s.1.g00001.1 FANhyb_rscf00000102.1.g00011.1 FANhyb_icon00030034_a.1.g00001.1 FANhyb_rscf00000505.1.g00003.1 FANhyb_icon00018952_a.1.g00001.1 FANhyb_iscf00153604_r.1.g00001.1 FANhyb_icon00010011_a.1.g00001.1 FANhyb_rscf00000482.1.g00004.1 FANhyb_icon20039967_s.1.g00001.1 FANhyb_icon00000687_a.1.g00001.1 FANhyb_rscf00001966.1.g00003.1 FANhyb_rscf00000962.1.g00005.1 FANhyb_rscf00005071.1.g00002.1 FANhyb_rscf00000432.1.g00006.1
FANhyb_rscf00004666.1.g00001.1 FANhyb_icon18824117_s.1.g00001.1 FANhyb_icon18765603_o.1.g00002.1 FANhyb_rscf00000244.1.g00001.1 FANhyb_rscf00001053.1.g00001.1 FANhyb_rscf00000469.1.g00004.1 FANhyb_icon00002744_a.1.g00001.1 FANhyb_rscf00004204.1.g00001.1 FANhyb_icon16501995_s.1.g00001.1 FANhyb_rscf00005433.1.g00001.1 FANhyb_rscf00000081.1.g00010.1 FANhyb_icon00003155_a.1.g00001.1 FANhyb_rscf00000184.1.g00005.1 FANhyb_icon00016522_a.1.g00001.1 FANhyb_icon00044290_a.1.g00001.1 FANhyb_rscf00000891.1.g00006.1 FANhyb_rscf00000244.1.g00011.1 FANhyb_icon00005253_a.1.g00001.1 FANhyb_rscf00000572.1.g00001.1 FANhyb_rscf00000125.1.g00008.1 FANhyb_icon00037712_a.1.g00001.1 FANhyb_icon00019281_a.1.g00001.1 FANhyb_rscf00000748.1.g00002.1 FANhyb_icon00018732_a.1.g00001.1 FANhyb_icon00009645_a.1.g00001.1
FANhyb_rscf00000666.1.g00003.1 FANhyb_icon00017702_a.1.g00001.1 FANhyb_icon16283687_o.1.g00001.1 FANhyb_rscf00000517.1.g00001.1 FANhyb_icon00065056_a.1.g00001.1 FANhyb_icon19539905_s.1.g00001.1 FANhyb_icon00013951_a.1.g00001.1 FANhyb_rscf00000700.1.g00005.1 FANhyb_icon14236623_s.1.g00001.1 FANhyb_rscf00006252.1.g00001.1 FANhyb_icon00001941_a.1.g00001.1 FANhyb_rscf00000574.1.g00005.1 FANhyb_icon14850735_s.1.g00001.1 FANhyb_icon19897185_s.1.g00001.1 FANhyb_rscf00000787.1.g00004.1 FANhyb_icon16240513_s.1.g00001.1 FANhyb_icon18200931_s.1.g00001.1 FANhyb_rscf00007195.1.g00001.1 FANhyb_rscf00002894.1.g00002.1 FANhyb_rscf00000061.1.g00020.1 FANhyb_icon13362925_r.1.g00001.1 FANhyb_icon15821486_s.1.g00001.1 FANhyb_icon00000901_a.1.g00001.1 FANhyb_icon00013153_a.1.g00001.1 FANhyb_icon00001729_a.1.g00001.1
FANhyb_icon00041488_a.1.g00002.1 FANhyb_icon00019969_a.1.g00001.1 FANhyb_icon15990013_r.1.g00001.1 FANhyb_rscf00000546.1.g00009.1 FANhyb_icon18051021_s.1.g00001.1 FANhyb_icon20348157_s.1.g00001.1 FANhyb_icon00005130_a.1.g00001.1 FANhyb_rscf00002800.1.g00001.1 FANhyb_icon16011461_o.1.g00001.1 FANhyb_rscf00005361.1.g00001.1 FANhyb_rscf00003567.1.g00001.1 FANhyb_icon18962211_s.1.g00001.1 FANhyb_icon17960841_s.1.g00001.1 FANhyb_icon19041851_s.1.g00001.1 FANhyb_icon15255733_s.1.g00001.1 FANhyb_icon13824183_s.1.g00001.1 FANhyb_rscf00000660.1.g00007.1 FANhyb_icon00015193_a.1.g00001.1 FANhyb_rscf00000016.1.g00033.1 FANhyb_icon00025407_a.1.g00001.1 FANhyb_icon17623617_s.1.g00001.1 FANhyb_rscf00000039.1.g00009.1 FANhyb_icon13451445_r.1.g00001.1 FANhyb_rscf00000065.1.g00014.1 FANhyb_rscf00000102.1.g00014.1
FANhyb_rscf00000122.1.g00010.1 FANhyb_rscf00005200.1.g00001.1 FANhyb_icon20297271_s.1.g00001.1 FANhyb_icon00023244_a.1.g00001.1 FANhyb_icon20011687_s.1.g00001.1 FANhyb_icon00004561_a.1.g00001.1 FANhyb_icon00038337_a.1.g00001.1 FANhyb_icon16546843_s.1.g00001.1 FANhyb_rscf00005369.1.g00002.1 FANhyb_icon16675425_o.1.g00001.1 FANhyb_icon00058331_a.1.g00001.1 FANhyb_icon19755693_s.1.g00001.1 FANhyb_rscf00001849.1.g00002.1 FANhyb_icon00022181_a.1.g00001.1 FANhyb_rscf00001014.1.g00001.1 FANhyb_icon18624239_s.1.g00001.1 FANhyb_icon14377323_r.1.g00001.1 FANhyb_icon16662619_r.1.g00001.1 FANhyb_rscf00000929.1.g00006.1 FANhyb_rscf00000581.1.g00004.1 FANhyb_icon00027858_a.1.g00001.1 FANhyb_icon00027653_a.1.g00001.1 FANhyb_icon18658575_o.1.g00001.1 FANhyb_icon19900065_s.1.g00001.1 FANhyb_icon00003333_a.1.g00001.1
FANhyb_icon00014006_a.1.g00001.1 FANhyb_rscf00000202.1.g00008.1 FANhyb_rscf00000203.1.g00005.1 FANhyb_icon00034984_a.1.g00001.1 FANhyb_rscf00002845.1.g00001.1 FANhyb_rscf00006938.1.g00002.1 FANhyb_rscf00000572.1.g00004.1 FANhyb_rscf00000538.1.g00002.1 FANhyb_icon18592457_s.1.g00001.1 FANhyb_icon00001532_a.1.g00001.1 FANhyb_rscf00000354.1.g00011.1 FANhyb_icon00047476_a.1.g00001.1 FANhyb_icon00014868_a.1.g00001.1 FANhyb_icon20016071_s.1.g00001.1 FANhyb_icon15926750_r.1.g00001.1 FANhyb_icon00063758_a.1.g00001.1 FANhyb_rscf00000648.1.g00005.1 FANhyb_rscf00002461.1.g00001.1 FANhyb_rscf00005102.1.g00001.1 FANhyb_iscf00177280_s.1.g00001.1 FANhyb_rscf00003117.1.g00001.1 FANhyb_icon00035017_a.1.g00001.1 FANhyb_icon00037045_a.1.g00001.1 FANhyb_icon00030175_a.1.g00001.1 FANhyb_rscf00001510.1.g00003.1
FANhyb_icon00000277_a.1.g00001.1 FANhyb_icon18555295_s.1.g00001.1 FANhyb_rscf00000585.1.g00003.1 FANhyb_rscf00000648.1.g00001.1 FANhyb_rscf00000429.1.g00013.1 FANhyb_icon14961197_r.1.g00001.1 FANhyb_icon00028925_a.1.g00001.1 FANhyb_rscf00000340.1.g00001.1 FANhyb_rscf00003440.1.g00001.1 FANhyb_icon19942867_s.1.g00001.1 FANhyb_icon00006309_a.1.g00001.1 FANhyb_rscf00000152.1.g00001.1 FANhyb_icon16473543_o.1.g00001.1 FANhyb_icon00051605_a.1.g00001.1 FANhyb_rscf00000148.1.g00015.1 FANhyb_rscf00000267.1.g00006.1 FANhyb_icon00022135_a.1.g00001.1 FANhyb_icon00026039_a.1.g00001.1 FANhyb_rscf00000027.1.g00017.1 FANhyb_rscf00002712.1.g00003.1 FANhyb_icon00000743_a.1.g00001.1 FANhyb_rscf00003759.1.g00001.1 FANhyb_icon16322329_o.1.g00001.1 FANhyb_icon19321259_s.1.g00001.1 FANhyb_icon00004003_a.1.g00001.1
FANhyb_icon19351139_o.1.g00001.1 FANhyb_icon20637044_s.1.g00001.1 FANhyb_rscf00000171.1.g00006.1 FANhyb_rscf00005163.1.g00001.1 FANhyb_rscf00000063.1.g00023.1 FANhyb_rscf00000831.1.g00001.1 FANhyb_rscf00000898.1.g00004.1 FANhyb_icon00020754_a.1.g00001.1 FANhyb_icon00045661_a.1.g00001.1 FANhyb_icon00026065_a.1.g00001.1 FANhyb_icon19825719_s.1.g00001.1 FANhyb_icon16731865_o.1.g00001.1 FANhyb_icon00059852_a.1.g00001.1 FANhyb_icon00027803_a.1.g00001.1 FANhyb_icon14075093_r.1.g00001.1 FANhyb_rscf00000483.1.g00006.1 FANhyb_rscf00000066.1.g00006.1 FANhyb_icon18319439_o.1.g00001.1 FANhyb_icon15186259_o.1.g00001.1 FANhyb_icon00006209_a.1.g00001.1 FANhyb_icon19530939_s.1.g00001.1 FANhyb_rscf00001740.1.g00001.1 FANhyb_icon00008202_a.1.g00001.1 FANhyb_icon00057601_a.1.g00001.1 FANhyb_icon20407369_s.1.g00001.1
FANhyb_rscf00000981.1.g00002.1 FANhyb_icon19121657_s.1.g00001.1 FANhyb_icon00019872_a.1.g00001.1 FANhyb_icon00042056_a.1.g00001.1 FANhyb_icon00030815_a.1.g00001.1 FANhyb_rscf00001100.1.g00003.1 FANhyb_rscf00000041.1.g00005.1 FANhyb_icon00036743_a.1.g00001.1 FANhyb_rscf00003336.1.g00001.1 FANhyb_icon19574755_s.1.g00001.1 FANhyb_rscf00000507.1.g00008.1 FANhyb_icon19112565_s.1.g00001.1 FANhyb_icon19788725_s.1.g00001.1 FANhyb_icon19230559_o.1.g00001.1 FANhyb_icon00012914_a.1.g00001.1 FANhyb_icon16065393_r.1.g00001.1 FANhyb_icon00037745_a.1.g00001.1 FANhyb_rscf00000287.1.g00005.1 FANhyb_icon00009120_a.1.g00001.1 FANhyb_icon19827123_s.1.g00001.1 FANhyb_icon18268155_s.1.g00001.1 FANhyb_icon18205009_s.1.g00001.1 FANhyb_rscf00000579.1.g00006.1 FANhyb_icon18659031_o.1.g00001.1 FANhyb_icon13652947_r.1.g00001.1
FANhyb_icon00007253_a.1.g00001.1 FANhyb_icon00050974_a.1.g00001.1 FANhyb_icon00038570_a.1.g00001.1 FANhyb_icon00062315_a.1.g00002.1 FANhyb_icon18122189_s.1.g00001.1 FANhyb_rscf00001111.1.g00001.1 FANhyb_icon00027142_a.1.g00001.1 FANhyb_rscf00005309.1.g00001.1 FANhyb_icon00018794_a.1.g00001.1 FANhyb_icon00051125_a.1.g00001.1 FANhyb_icon00001107_a.1.g00001.1 FANhyb_rscf00000335.1.g00011.1 FANhyb_rscf00001620.1.g00004.1 FANhyb_icon16052735_r.1.g00001.1 FANhyb_icon00043653_a.1.g00001.1 FANhyb_icon00012762_a.1.g00001.1 FANhyb_rscf00000004.1.g00023.1 FANhyb_icon00033217_a.1.g00001.1 FANhyb_rscf00000707.1.g00002.1 FANhyb_icon00003861_a.1.g00001.1 FANhyb_icon00011480_a.1.g00001.1 FANhyb_icon18000275_s.1.g00001.1 FANhyb_rscf00001970.1.g00001.1 FANhyb_icon00012447_a.1.g00001.1 FANhyb_icon16130859_s.1.g00001.1
FANhyb_rscf00000382.1.g00009.1 FANhyb_icon18405851_s.1.g00001.1 FANhyb_icon17043354_o.1.g00001.1 FANhyb_rscf00003892.1.g00003.1 FANhyb_icon00005042_a.1.g00001.1 FANhyb_rscf00002219.1.g00001.1 FANhyb_icon13923181_r.1.g00001.1 FANhyb_rscf00000073.1.g00025.1 FANhyb_icon00002942_a.1.g00001.1 FANhyb_rscf00000753.1.g00009.1 FANhyb_rscf00000186.1.g00012.1 FANhyb_iscf00257401_s.1.g00001.1 FANhyb_icon19283781_s.1.g00001.1 FANhyb_rscf00000285.1.g00009.1 FANhyb_rscf00001309.1.g00001.1 FANhyb_rscf00000144.1.g00008.1 FANhyb_icon18020269_o.1.g00001.1 FANhyb_icon18320607_o.1.g00001.1 FANhyb_icon19335653_o.1.g00001.1 FANhyb_rscf00003659.1.g00001.1 FANhyb_icon17766475_o.1.g00001.1 FANhyb_rscf00000237.1.g00010.1 FANhyb_icon00038668_a.1.g00001.1 FANhyb_rscf00000256.1.g00003.1 FANhyb_rscf00000148.1.g00001.1
FANhyb_icon14607945_r.1.g00001.1 FANhyb_icon00016408_a.1.g00001.1 FANhyb_icon00006898_a.1.g00002.1 FANhyb_icon00050361_a.1.g00001.1 FANhyb_rscf00003779.1.g00001.1 FANhyb_rscf00000452.1.g00009.1 FANhyb_rscf00000608.1.g00003.1 FANhyb_rscf00000067.1.g00023.1 FANhyb_rscf00000027.1.g00002.1 FANhyb_rscf00006624.1.g00001.1 FANhyb_rscf00001593.1.g00001.1 FANhyb_icon00008688_a.1.g00001.1 FANhyb_icon00000253_a.1.g00001.1 FANhyb_rscf00000967.1.g00003.1 FANhyb_rscf00001071.1.g00003.1 FANhyb_icon14001339_r.1.g00001.1 FANhyb_icon15149025_s.1.g00001.1 FANhyb_icon00025919_a.1.g00001.1 FANhyb_icon18494747_o.1.g00001.1 FANhyb_rscf00000410.1.g00007.1 FANhyb_icon00002878_a.1.g00002.1 FANhyb_icon19089327_o.1.g00001.1 FANhyb_rscf00006777.1.g00001.1 FANhyb_rscf00000987.1.g00001.1 FANhyb_icon00008786_a.1.g00001.1
FANhyb_rscf00000454.1.g00003.1 FANhyb_icon16775075_o.1.g00001.1 FANhyb_icon18988299_s.1.g00001.1 FANhyb_icon00047389_a.1.g00001.1 FANhyb_rscf00002468.1.g00001.1 FANhyb_iscf00294201_s.1.g00001.1 FANhyb_icon18574299_s.1.g00001.1 FANhyb_icon00040719_a.1.g00002.1 FANhyb_rscf00000536.1.g00004.1 FANhyb_icon00056857_a.1.g00001.1 FANhyb_icon00033382_a.1.g00001.1 FANhyb_icon18084039_s.1.g00001.1 FANhyb_rscf00000002.1.g00045.1 FANhyb_icon20077927_s.1.g00001.1 FANhyb_icon00029657_a.1.g00001.1 FANhyb_icon00044167_a.1.g00001.1 FANhyb_rscf00000104.1.g00004.1 FANhyb_rscf00003568.1.g00001.1 FANhyb_rscf00001017.1.g00004.1 FANhyb_icon00025781_a.1.g00001.1 FANhyb_rscf00000017.1.g00013.1 FANhyb_icon00039030_a.1.g00001.1 FANhyb_icon00013599_a.1.g00001.1 FANhyb_rscf00005959.1.g00001.1 FANhyb_rscf00000094.1.g00014.1
FANhyb_icon00022480_a.1.g00001.1 FANhyb_icon18453807_s.1.g00001.1 FANhyb_icon00058537_a.1.g00001.1 FANhyb_rscf00005013.1.g00001.1 FANhyb_icon18563329_s.1.g00001.1 FANhyb_icon00008025_a.1.g00001.1 FANhyb_icon00066269_a.1.g00001.1 FANhyb_icon00049595_a.1.g00001.1 FANhyb_icon16951966_r.1.g00001.1 FANhyb_rscf00000235.1.g00003.1 FANhyb_icon00020203_a.1.g00001.1 FANhyb_icon16433637_s.1.g00001.1 FANhyb_icon00037516_a.1.g00001.1 FANhyb_rscf00001069.1.g00003.1 FANhyb_rscf00000551.1.g00001.1 FANhyb_rscf00004920.1.g00001.1 FANhyb_icon00028240_a.1.g00002.1 FANhyb_icon00013368_a.1.g00001.1 FANhyb_icon00041176_a.1.g00001.1 FANhyb_rscf00007012.1.g00001.1 FANhyb_icon00038643_a.1.g00001.1 FANhyb_rscf00000368.1.g00004.1 FANhyb_icon00013480_a.1.g00001.1 FANhyb_rscf00003034.1.g00001.1 FANhyb_icon00060200_a.1.g00001.1
FANhyb_icon14427107_r.1.g00001.1 FANhyb_rscf00000034.1.g00004.1 FANhyb_rscf00000490.1.g00008.1 FANhyb_rscf00000549.1.g00001.1 FANhyb_icon19660699_s.1.g00002.1 FANhyb_rscf00001380.1.g00003.1 FANhyb_rscf00005783.1.g00001.1 FANhyb_rscf00000626.1.g00006.1 FANhyb_rscf00006277.1.g00002.1 FANhyb_icon14302313_r.1.g00001.1 FANhyb_icon13340483_r.1.g00001.1 FANhyb_rscf00000815.1.g00003.1 FANhyb_icon14381777_s.1.g00001.1 FANhyb_icon00004457_a.1.g00001.1 FANhyb_icon17729451_o.1.g00001.1 FANhyb_rscf00000764.1.g00005.1 FANhyb_icon00000155_a.1.g00001.1 FANhyb_icon20415763_s.1.g00001.1 FANhyb_icon00003562_a.1.g00001.1 FANhyb_icon15200255_o.1.g00001.1 FANhyb_icon00010099_a.1.g00001.1 FANhyb_rscf00005094.1.g00001.1 FANhyb_rscf00000782.1.g00006.1 FANhyb_icon00015447_a.1.g00001.1 FANhyb_rscf00000091.1.g00003.1
FANhyb_rscf00000857.1.g00002.1 FANhyb_icon00028966_a.1.g00001.1 FANhyb_rscf00000126.1.g00001.1 FANhyb_icon17902563_s.1.g00001.1 FANhyb_icon00004074_a.1.g00001.1 FANhyb_icon00047720_a.1.g00001.1 FANhyb_rscf00005023.1.g00001.1 FANhyb_rscf00006672.1.g00001.1 FANhyb_icon18474429_s.1.g00001.1 FANhyb_icon00038614_a.1.g00001.1 FANhyb_icon00036752_a.1.g00001.1 FANhyb_icon17122823_r.1.g00001.1 FANhyb_icon15410183_s.1.g00001.1 FANhyb_icon18980991_s.1.g00001.1 FANhyb_rscf00000295.1.g00007.1 FANhyb_rscf00000575.1.g00004.1 FANhyb_icon00028060_a.1.g00001.1 FANhyb_icon00032142_a.1.g00001.1 FANhyb_icon17900603_s.1.g00001.1 FANhyb_icon00016618_a.1.g00001.1 FANhyb_rscf00000828.1.g00002.1 FANhyb_icon00015927_a.1.g00001.1 FANhyb_icon16050831_o.1.g00001.1 FANhyb_icon00023206_a.1.g00001.1 FANhyb_rscf00000035.1.g00006.1
FANhyb_icon00013016_a.1.g00001.1 FANhyb_rscf00000297.1.g00010.1 FANhyb_rscf00000065.1.g00012.1 FANhyb_rscf00004310.1.g00001.1 FANhyb_icon00002671_a.1.g00001.1 FANhyb_icon00000798_a.1.g00001.1 FANhyb_icon00003213_a.1.g00001.1 FANhyb_icon00008999_a.1.g00001.1 FANhyb_icon00001160_a.1.g00001.1 FANhyb_rscf00002361.1.g00001.1 FANhyb_rscf00004422.1.g00001.1 FANhyb_rscf00000049.1.g00013.1 FANhyb_rscf00003188.1.g00001.1 FANhyb_icon00042998_a.1.g00001.1 FANhyb_rscf00000008.1.g00051.1 FANhyb_icon16489079_r.1.g00001.1 FANhyb_icon00050536_a.1.g00001.1 FANhyb_icon00060251_a.1.g00001.1 FANhyb_rscf00000612.1.g00003.1 FANhyb_icon14820327_o.1.g00001.1 FANhyb_icon16888940_s.1.g00001.1 FANhyb_icon00031986_a.1.g00001.1 FANhyb_icon00037709_a.1.g00001.1 FANhyb_rscf00000306.1.g00001.1 FANhyb_icon18386325_s.1.g00001.1
FANhyb_rscf00005714.1.g00001.1 FANhyb_icon00051374_a.1.g00001.1 FANhyb_rscf00000027.1.g00038.1 FANhyb_icon00006763_a.1.g00001.1 FANhyb_icon00054504_a.1.g00001.1 FANhyb_icon19449949_s.1.g00001.1 FANhyb_rscf00002899.1.g00002.1 FANhyb_icon00012886_a.1.g00001.1 FANhyb_icon20011511_s.1.g00001.1 FANhyb_icon17723009_o.1.g00001.1 FANhyb_rscf00000402.1.g00003.1 FANhyb_rscf00000598.1.g00004.1 FANhyb_rscf00000623.1.g00005.1 FANhyb_rscf00001103.1.g00001.1 FANhyb_icon16454495_r.1.g00001.1 FANhyb_rscf00004034.1.g00001.1 FANhyb_icon18179649_s.1.g00001.1 FANhyb_rscf00001294.1.g00001.1 FANhyb_icon15812544_o.1.g00002.1 FANhyb_rscf00002230.1.g00001.1 FANhyb_icon19815259_s.1.g00001.1 FANhyb_icon16687983_s.1.g00001.1 FANhyb_icon17494758_o.1.g00001.1 FANhyb_icon17402580_o.1.g00001.1 FANhyb_icon00034860_a.1.g00001.1
FANhyb_icon13625729_r.1.g00001.1 FANhyb_rscf00002331.1.g00002.1 FANhyb_icon00002799_a.1.g00001.1 FANhyb_icon00051398_a.1.g00001.1 FANhyb_rscf00000432.1.g00010.1 FANhyb_icon13632983_r.1.g00001.1 FANhyb_icon00044552_a.1.g00001.1 FANhyb_icon16277591_s.1.g00001.1 FANhyb_icon17430458_o.1.g00001.1 FANhyb_icon00029265_a.1.g00001.1 FANhyb_icon17696059_o.1.g00002.1 FANhyb_rscf00000216.1.g00017.1 FANhyb_icon00011713_a.1.g00001.1 FANhyb_rscf00000412.1.g00001.1 FANhyb_icon17202062_o.1.g00001.1 FANhyb_icon18143367_s.1.g00001.1 FANhyb_rscf00000388.1.g00006.1 FANhyb_rscf00000857.1.g00003.1 FANhyb_icon17346346_o.1.g00001.1 FANhyb_icon19275859_o.1.g00001.1 FANhyb_icon00000916_a.1.g00001.1 FANhyb_icon13822497_r.1.g00001.1 FANhyb_icon00005561_a.1.g00002.1 FANhyb_icon16818153_s.1.g00001.1 FANhyb_icon14312305_s.1.g00001.1
FANhyb_rscf00000008.1.g00016.1 FANhyb_rscf00000145.1.g00002.1 FANhyb_icon00041697_a.1.g00001.1 FANhyb_rscf00000160.1.g00012.1 FANhyb_icon14838779_r.1.g00001.1 FANhyb_icon00001149_a.1.g00001.1 FANhyb_rscf00002718.1.g00001.1 FANhyb_icon00032308_a.1.g00001.1 FANhyb_icon19667235_s.1.g00001.1 FANhyb_icon00003614_a.1.g00001.1 FANhyb_icon17555799_o.1.g00001.1 FANhyb_icon19792307_s.1.g00001.1 FANhyb_rscf00004977.1.g00001.1 FANhyb_icon00066043_a.1.g00001.1 FANhyb_icon00019395_a.1.g00001.1 FANhyb_rscf00000215.1.g00013.1 FANhyb_rscf00007515.1.g00001.1 FANhyb_rscf00002704.1.g00002.1 FANhyb_icon18625403_r.1.g00001.1 FANhyb_rscf00000687.1.g00009.1 FANhyb_rscf00000978.1.g00004.1 FANhyb_icon15344337_o.1.g00001.1 FANhyb_rscf00002024.1.g00002.1 FANhyb_icon15545908_r.1.g00001.1 FANhyb_rscf00000470.1.g00003.1
FANhyb_icon00038250_a.1.g00001.1 FANhyb_icon00063424_a.1.g00001.1 FANhyb_icon00057595_a.1.g00001.1 FANhyb_icon00034987_a.1.g00001.1 FANhyb_icon00020861_a.1.g00001.1 FANhyb_rscf00001044.1.g00001.1 FANhyb_rscf00000025.1.g00001.1 FANhyb_iscf00204122_s.1.g00001.1 FANhyb_icon00043333_a.1.g00001.1 FANhyb_icon00050788_a.1.g00001.1 FANhyb_rscf00001435.1.g00004.1 FANhyb_icon16148311_o.1.g00001.1 FANhyb_rscf00003812.1.g00001.1 FANhyb_rscf00002297.1.g00001.1 FANhyb_rscf00001686.1.g00002.1 FANhyb_iscf00353257_s.1.g00001.1 FANhyb_icon19591363_s.1.g00001.1 FANhyb_icon00004252_a.1.g00001.1 FANhyb_icon16211265_r.1.g00002.1 FANhyb_rscf00000192.1.g00008.1 FANhyb_icon15797180_o.1.g00001.1 FANhyb_icon20241573_s.1.g00001.1 FANhyb_icon00021114_a.1.g00001.1 FANhyb_icon15163373_s.1.g00001.1 FANhyb_icon00048307_a.1.g00001.1
FANhyb_icon00001122_a.1.g00001.1 FANhyb_rscf00000782.1.g00003.1 FANhyb_rscf00006618.1.g00001.1 FANhyb_rscf00001156.1.g00001.1 FANhyb_icon00033316_a.1.g00001.1 FANhyb_icon15114465_s.1.g00001.1 FANhyb_icon15230195_s.1.g00001.1 FANhyb_rscf00000105.1.g00005.1 FANhyb_icon18148175_s.1.g00001.1 FANhyb_rscf00000049.1.g00018.1 FANhyb_rscf00000376.1.g00005.1 FANhyb_icon19185231_o.1.g00001.1 FANhyb_icon00003058_a.1.g00001.1 FANhyb_icon00007147_a.1.g00001.1 FANhyb_icon18708069_s.1.g00001.1 FANhyb_icon00040797_a.1.g00002.1 FANhyb_icon14553281_s.1.g00001.1 FANhyb_icon00054712_a.1.g00001.1 FANhyb_icon00053050_a.1.g00001.1 FANhyb_rscf00005958.1.g00001.1 FANhyb_icon00014088_a.1.g00001.1 FANhyb_icon19161159_o.1.g00001.1 FANhyb_rscf00003690.1.g00002.1 FANhyb_iscf00061202_s.1.g00001.1 FANhyb_rscf00000771.1.g00001.1
FANhyb_icon00064686_a.1.g00001.1 FANhyb_rscf00004751.1.g00001.1 FANhyb_icon00066139_a.1.g00001.1 FANhyb_icon00007595_a.1.g00001.1 FANhyb_icon00004675_a.1.g00001.1 FANhyb_rscf00001153.1.g00004.1 FANhyb_rscf00003992.1.g00001.1 FANhyb_icon16074631_r.1.g00001.1 FANhyb_rscf00000118.1.g00004.1 FANhyb_icon19416925_s.1.g00001.1 FANhyb_icon17503760_o.1.g00001.1 FANhyb_icon00005390_a.1.g00001.1 FANhyb_icon00045389_a.1.g00001.1 FANhyb_rscf00000014.1.g00010.1 FANhyb_iscf00232445_3_s.1.g00001.1 FANhyb_rscf00000596.1.g00001.1 FANhyb_rscf00001022.1.g00006.1 FANhyb_icon00041545_a.1.g00001.1 FANhyb_rscf00001966.1.g00002.1 FANhyb_icon00000148_a.1.g00001.1 FANhyb_icon15423017_s.1.g00001.1 FANhyb_icon00004613_a.1.g00001.1 FANhyb_icon19202479_o.1.g00001.1 FANhyb_rscf00000361.1.g00006.1 FANhyb_icon00016663_a.1.g00001.1
FANhyb_rscf00000101.1.g00006.1 FANhyb_rscf00003091.1.g00002.1 FANhyb_rscf00000551.1.g00006.1 FANhyb_icon19081403_o.1.g00001.1 FANhyb_rscf00005357.1.g00001.1 FANhyb_rscf00004226.1.g00001.1 FANhyb_rscf00000006.1.g00015.1 FANhyb_icon19890303_s.1.g00001.1 FANhyb_rscf00001192.1.g00001.1 FANhyb_icon19292025_s.1.g00001.1 FANhyb_rscf00001420.1.g00002.1 FANhyb_icon00009774_a.1.g00001.1 FANhyb_icon19649925_s.1.g00001.1 FANhyb_icon00040873_a.1.g00001.1 FANhyb_rscf00003538.1.g00001.1 FANhyb_icon00000028_a.1.g00001.1 FANhyb_icon00040498_a.1.g00001.1 FANhyb_rscf00000222.1.g00004.1 FANhyb_rscf00002850.1.g00002.1 FANhyb_icon16283333_o.1.g00001.1 FANhyb_icon00005155_a.1.g00001.1 FANhyb_rscf00000166.1.g00002.1 FANhyb_rscf00001255.1.g00003.1 FANhyb_icon00034188_a.1.g00001.1 FANhyb_rscf00003705.1.g00002.1
FANhyb_icon00052269_a.1.g00001.1 FANhyb_icon00044761_a.1.g00001.1 FANhyb_rscf00006896.1.g00001.1 FANhyb_icon00022141_a.1.g00001.1 FANhyb_icon15309725_s.1.g00001.1 FANhyb_icon00020341_a.1.g00001.1 FANhyb_rscf00002083.1.g00002.1 FANhyb_icon20651298_s.1.g00001.1 FANhyb_icon19555781_s.1.g00001.1 FANhyb_icon00060714_a.1.g00001.1 FANhyb_icon00013319_a.1.g00002.1 FANhyb_rscf00000232.1.g00005.1 FANhyb_icon13332999_s.1.g00001.1 FANhyb_icon00008464_a.1.g00001.1 FANhyb_icon20085631_s.1.g00001.1 FANhyb_icon19236083_r.1.g00001.1 FANhyb_rscf00000215.1.g00002.1 FANhyb_icon00049312_a.1.g00001.1 FANhyb_icon00061390_a.1.g00001.1 FANhyb_rscf00007557.1.g00001.1 FANhyb_iscf00086371_s.1.g00001.1 FANhyb_icon00001126_a.1.g00001.1 FANhyb_rscf00000293.1.g00004.1 FANhyb_rscf00000039.1.g00024.1 FANhyb_rscf00000039.1.g00016.1
FANhyb_icon00021462_a.1.g00001.1 FANhyb_icon16083657_o.1.g00001.1 FANhyb_icon00016173_a.1.g00001.1 FANhyb_rscf00000355.1.g00006.1 FANhyb_icon20598418_s.1.g00001.1 FANhyb_icon19104149_o.1.g00001.1 FANhyb_icon19635085_s.1.g00001.1 FANhyb_icon00016405_a.1.g00001.1 FANhyb_icon15321351_s.1.g00001.1 FANhyb_icon17974793_o.1.g00001.1 FANhyb_rscf00000382.1.g00008.1 FANhyb_rscf00000783.1.g00004.1 FANhyb_icon18123617_s.1.g00001.1 FANhyb_icon16332231_o.1.g00001.1 FANhyb_rscf00000171.1.g00005.1 FANhyb_icon00014685_a.1.g00001.1 FANhyb_rscf00000434.1.g00010.1 FANhyb_icon00031868_a.1.g00001.1 FANhyb_icon17763789_o.1.g00002.1 FANhyb_rscf00000112.1.g00018.1 FANhyb_icon19238309_o.1.g00001.1 FANhyb_icon00016978_a.1.g00001.1 FANhyb_icon19064819_s.1.g00001.1 FANhyb_rscf00000016.1.g00028.1 FANhyb_icon16235925_s.1.g00001.1
FANhyb_icon20251393_s.1.g00001.1 FANhyb_icon00050107_a.1.g00002.1 FANhyb_icon00029947_a.1.g00001.1 FANhyb_icon00038006_a.1.g00001.1 FANhyb_icon18506415_s.1.g00001.1 FANhyb_rscf00000149.1.g00009.1 FANhyb_rscf00001482.1.g00003.1 FANhyb_icon16180395_r.1.g00001.1 FANhyb_rscf00001065.1.g00006.1 FANhyb_icon00026233_a.1.g00001.1 FANhyb_icon15342179_r.1.g00001.1 FANhyb_icon19478117_s.1.g00001.1 FANhyb_icon00034386_a.1.g00001.1 FANhyb_rscf00000148.1.g00012.1 FANhyb_icon13477969_s.1.g00001.1 FANhyb_rscf00000003.1.g00007.1 FANhyb_icon14467987_s.1.g00001.1 FANhyb_icon15741716_o.1.g00001.1 FANhyb_icon00005994_a.1.g00001.1 FANhyb_rscf00000016.1.g00013.1 FANhyb_icon00027850_a.1.g00001.1 FANhyb_icon17484986_s.1.g00001.1 FANhyb_icon18695523_r.1.g00001.1 FANhyb_icon00048294_a.1.g00001.1 FANhyb_icon18984685_s.1.g00001.1
FANhyb_rscf00000060.1.g00020.1 FANhyb_rscf00000208.1.g00003.1 FANhyb_icon00048213_a.1.g00001.1 FANhyb_icon16857768_o.1.g00001.1 FANhyb_rscf00000209.1.g00009.1 FANhyb_icon00017573_a.1.g00001.1 FANhyb_rscf00002432.1.g00001.1 FANhyb_icon00032883_a.1.g00001.1 FANhyb_icon00026666_a.1.g00001.1 FANhyb_icon16330297_o.1.g00001.1 FANhyb_icon14806195_r.1.g00001.1 FANhyb_rscf00002883.1.g00001.1 FANhyb_rscf00001041.1.g00004.1 FANhyb_rscf00000973.1.g00005.1 FANhyb_icon00007086_a.1.g00001.1 FANhyb_icon00016391_a.1.g00001.1 FANhyb_icon17280084_s.1.g00001.1 FANhyb_icon17338458_r.1.g00001.1 FANhyb_icon00007516_a.1.g00001.1 FANhyb_rscf00003154.1.g00001.1 FANhyb_rscf00000053.1.g00023.1 FANhyb_icon19206001_s.1.g00001.1 FANhyb_icon00023507_a.1.g00001.1 FANhyb_icon00039251_a.1.g00001.1 FANhyb_icon00017172_a.1.g00001.1
FANhyb_icon00036383_a.1.g00001.1 FANhyb_icon00007265_a.1.g00001.1 FANhyb_icon00006642_a.1.g00001.1 FANhyb_icon00042900_a.1.g00001.1 FANhyb_rscf00000441.1.g00008.1 FANhyb_iscf00029127_s.1.g00001.1 FANhyb_icon00040024_a.1.g00001.1 FANhyb_rscf00002044.1.g00003.1 FANhyb_icon00018839_a.1.g00001.1 FANhyb_icon00018640_a.1.g00001.1 FANhyb_icon00018538_a.1.g00001.1 FANhyb_icon00009997_a.1.g00001.1 FANhyb_icon00022015_a.1.g00001.1 FANhyb_icon00038352_a.1.g00001.1 FANhyb_icon19897093_s.1.g00001.1 FANhyb_icon18739561_s.1.g00001.1 FANhyb_rscf00000082.1.g00008.1 FANhyb_rscf00004193.1.g00002.1 FANhyb_icon00000742_a.1.g00001.1 FANhyb_icon00013319_a.1.g00001.1 FANhyb_icon19055701_o.1.g00001.1 FANhyb_icon18348073_s.1.g00001.1 FANhyb_icon18033779_o.1.g00001.1 FANhyb_icon00048770_a.1.g00001.1 FANhyb_rscf00004160.1.g00001.1
FANhyb_icon20011689_s.1.g00001.1 FANhyb_rscf00000022.1.g00030.1 FANhyb_icon00053990_a.1.g00001.1 FANhyb_icon00038207_a.1.g00001.1 FANhyb_rscf00000202.1.g00011.1 FANhyb_icon00058855_a.1.g00001.1 FANhyb_icon00024078_a.1.g00001.1 FANhyb_rscf00000163.1.g00003.1 FANhyb_icon19205573_s.1.g00001.1 FANhyb_rscf00001187.1.g00006.1 FANhyb_rscf00000041.1.g00002.1 FANhyb_icon18878081_s.1.g00001.1 FANhyb_icon16090609_s.1.g00001.1 FANhyb_icon00018972_a.1.g00001.1 FANhyb_rscf00002422.1.g00002.1 FANhyb_rscf00000964.1.g00001.1 FANhyb_icon00003292_a.1.g00001.1 FANhyb_icon13582513_r.1.g00001.1 FANhyb_rscf00004001.1.g00001.1 FANhyb_rscf00001353.1.g00002.1 FANhyb_icon00031590_a.1.g00001.1 FANhyb_icon00029520_a.1.g00001.1 FANhyb_rscf00000413.1.g00007.1 FANhyb_rscf00006864.1.g00001.1 FANhyb_icon00021425_a.1.g00001.1
FANhyb_rscf00000134.1.g00004.1 FANhyb_rscf00000435.1.g00007.1 FANhyb_rscf00000049.1.g00005.1 FANhyb_icon00053370_a.1.g00001.1 FANhyb_icon00045577_a.1.g00001.1 FANhyb_icon18209677_o.1.g00001.1 FANhyb_icon00064213_a.1.g00001.1 FANhyb_rscf00006206.1.g00001.1 FANhyb_rscf00000772.1.g00006.1 FANhyb_rscf00000206.1.g00015.1 FANhyb_icon00013820_a.1.g00001.1 FANhyb_rscf00000054.1.g00022.1 FANhyb_icon00003950_a.1.g00001.1 FANhyb_icon00036528_a.1.g00001.1 FANhyb_icon00015693_a.1.g00001.1 FANhyb_icon00022545_a.1.g00001.1 FANhyb_icon00030990_a.1.g00001.1 FANhyb_icon19387825_s.1.g00001.1 FANhyb_icon14629641_s.1.g00001.1 FANhyb_rscf00000021.1.g00012.1 FANhyb_icon20538854_s.1.g00001.1 FANhyb_icon00048616_a.1.g00001.1 FANhyb_icon00006093_a.1.g00001.1 FANhyb_rscf00000020.1.g00012.1 FANhyb_icon00012965_a.1.g00001.1
FANhyb_rscf00002575.1.g00001.1 FANhyb_icon00032901_a.1.g00001.1 FANhyb_rscf00001441.1.g00001.1 FANhyb_rscf00000275.1.g00007.1 FANhyb_icon16886158_s.1.g00001.1 FANhyb_rscf00000046.1.g00017.1 FANhyb_icon00006994_a.1.g00001.1 FANhyb_icon00036905_a.1.g00001.1 FANhyb_icon16592839_s.1.g00001.1 FANhyb_icon00014362_a.1.g00001.1 FANhyb_icon15230197_s.1.g00001.1 FANhyb_icon00009307_a.1.g00001.1 FANhyb_icon19644305_s.1.g00001.1 FANhyb_rscf00005400.1.g00001.1 FANhyb_icon00025838_a.1.g00001.1 FANhyb_icon00049934_a.1.g00001.1 FANhyb_icon16651611_r.1.g00001.1 FANhyb_icon19431935_s.1.g00001.1 FANhyb_icon00023946_a.1.g00001.1 FANhyb_icon20059295_s.1.g00001.1 FANhyb_rscf00005489.1.g00001.1 FANhyb_rscf00000137.1.g00008.1 FANhyb_icon00039969_a.1.g00001.1 FANhyb_rscf00002747.1.g00001.1 FANhyb_rscf00000382.1.g00004.1
